Organism: Beta vulgaris
Source: MapMan bin assignment (PLAZA 5.0)

Genes assigned to this bin (5):
EL10Ac6g14309, EL10Ac8g18878, EL10Ac6g14610, EL10Ac4g10050, EL10Ac6g15112

MapMan bin: Protein modification > phosphorylation > CMGC protein kinase superfamily > CDK protein kinase families > protein kinase (CDKC)
Identifier: 18.4.3.1.3
Parent bin: Protein modification > phosphorylation > CMGC protein kinase superfamily > CDK protein kinase families
